Organism: Zea mays

Ligands in cell-cell communication lists:
A0A1D6GLS4: listed by PlantPhoneDB; from orthologs
A0A1D6KEH1: listed by PlantPhoneDB; from orthologs
A0A1D6MBW0: listed by PlantPhoneDB; from orthologs
A0A317YDV5: listed by PlantPhoneDB; from orthologs
A0A3L6DNC0: listed by PlantPhoneDB; from orthologs
A0A3L6ED02: listed by PlantPhoneDB; from orthologs
A0A3L6EQU6: listed by PlantPhoneDB; from orthologs
A0A3L6EUV6: listed by PlantPhoneDB; from orthologs
B4G1Q6: listed by PlantPhoneDB; from orthologs
B6SJS2: listed by PlantPhoneDB; from orthologs
B6SSX0: listed by PlantPhoneDB; from orthologs
B6TS23: listed by PlantPhoneDB; from orthologs
B6UBJ6: listed by PlantPhoneDB; from orthologs
C4J9L5: listed by PlantPhoneDB; from orthologs
LOC100274493: listed by PlantPhoneDB; from orthologs
LOC100278319: listed by PlantPhoneDB; from orthologs
LOC100501670: listed by PlantPhoneDB; from orthologs
LOC606424: listed by PlantPhoneDB; from orthologs
TEL1: listed by PlantPhoneDB; from orthologs

Receptor: A0A317Y3B7